Organism: Dehalobacter CF, genome GCF_000305815.1 (Clostridia); 8 of 12 orthologous groups of one pathway present.

- ribA, GTP cyclohydrolase II (COG0807; EC 3.5.4.25): DCF50_RS03025 (WP_015042628.1, 405 aa)
  GTP + 4 H2O = 2,5-diamino-6-hydroxy-4-(5-phosphoribosylamino)-pyrimidine + formate + 2 phosphate + 3 H(+)
- RibD1, Diaminohydroxyphosphoribosylaminopyrimidine deaminase (COG0117; EC 3.5.4.26): DCF50_RS03035 (WP_015042630.1, 381 aa)
  2,5-diamino-6-hydroxy-4-(5-phosphoribosylamino)-pyrimidine + H2O + H(+) = 5-amino-6-(5-phospho-D-ribosylamino)uracil + NH4(+)
- RibD2, 5-amino-6-(5-phosphoribosylamino)uracil reductase (COG1985; EC 1.1.1.193): DCF50_RS03035 (WP_015042630.1, 381 aa)
  5-amino-6-(5-phospho-D-ribitylamino)uracil + NADP(+) = 5-amino-6-(5-phospho-D-ribosylamino)uracil + NADPH + H(+)
- RibB, 3,4-dihydroxy-2-butanone 4-phosphate synthase (COG0108; EC 4.1.99.12): DCF50_RS03025 (WP_015042628.1, 405 aa)
  D-ribulose 5-phosphate = (2S)-2-hydroxy-3-oxobutyl phosphate + formate + H(+)
- RibE, 6,7-dimethyl-8-ribityllumazine synthase (COG0054; EC 2.5.1.78): DCF50_RS03020 (WP_015042627.1, 154 aa)
  (2S)-2-hydroxy-3-oxobutyl phosphate + 5-amino-6-(D-ribitylamino)uracil = 6,7-dimethyl-8-(1-D-ribityl)lumazine + phosphate + 2 H2O + H(+)
- RibC, Riboflavin synthase (COG0307; EC 2.5.1.9): DCF50_RS03030 (WP_025205606.1, 217 aa)
  2 6,7-dimethyl-8-(1-D-ribityl)lumazine + H(+) = 5-amino-6-(D-ribitylamino)uracil + riboflavin
- RibF1, FAD synthase (COG0196; EC 2.7.7.2): DCF50_RS10320 (WP_015044115.1, 314 aa)
  FMN + ATP + H(+) = FAD + diphosphate
- RibL, FAD synthase (COG0615; EC 2.7.7.2): DCF50_RS05535 (WP_015045179.1, 143 aa)
  FMN + ATP + H(+) = FAD + diphosphate
Not found in this genome: gch3 (COG2429), ArfB (COG1402), RibCA (COG1731), RifK (COG1339)

Pathway or system: Riboflavin/FAD biosynthesis.
